Organism: Cryobacterium serini. Proteins placed by automatic annotation (unreviewed entries).

Sub-pathway: dimethylallyl diphosphate from (2E)-4-hydroxy-3-methylbutenyl diphosphate
Step 1 of 1: 4-hydroxy-3-methylbut-2-enyl diphosphate reductase (EC 1.17.7.4). Genes: ispH (E3T51_02575, A0A4R9BTA6)
  isopentenyl diphosphate + 2 oxidized [2Fe-2S]-[ferredoxin] + H2O = (2E)-4-hydroxy-3-methylbut-2-enyl diphosphate + 2 reduced [2Fe-2S]-[ferredoxin] + 2 H(+) [RHEA:24488]
  dimethylallyl diphosphate + 2 oxidized [2Fe-2S]-[ferredoxin] + H2O = (2E)-4-hydroxy-3-methylbut-2-enyl diphosphate + 2 reduced [2Fe-2S]-[ferredoxin] + 2 H(+) [RHEA:24825]

Sub-pathway: dimethylallyl diphosphate from isopentenyl diphosphate
Step 1 of 1: isopentenyl-diphosphate Delta-isomerase (EC 5.3.3.2). Genes: idi (E3T51_16125, A0A4R9BHX7)
  isopentenyl diphosphate = dimethylallyl diphosphate [RHEA:23284]

Pathway: dimethylallyl diphosphate biosynthesis (isoprenoid biosynthesis) in Cryobacterium serini.
